Protein homeostasis > ubiquitin-proteasome system > ubiquitin-fold protein conjugation > Cullin-based ubiquitylation complexes > SKP1-CUL1-FBX (SCF) E3 ubiquitin ligase complexes > UBQ-E2-recruiting component RBX1
Phyllostachys edulis, MapMan bin assignment (PLAZA 5.0)

Identifier: 19.2.2.8.1.3
Parent bin: Protein homeostasis > ubiquitin-proteasome system > ubiquitin-fold protein conjugation > Cullin-based ubiquitylation complexes > SKP1-CUL1-FBX (SCF) E3 ubiquitin ligase complexes

Genes assigned to this bin (4):
PH02Gene19645, PH02Gene16221, PH02Gene27588, PH02Gene22021
